Pathway: Nitrotoluene degradation - Ancylobacter polymorphus
KEGG pathway apol00633
Organism: Ancylobacter polymorphus (Prokaryotes > Bacteria > Alphaproteobacteria > Ancylobacter)
The steps and any description are KEGG's general ones. This genome's genes are matched to them by orthology.
Class: Metabolism > Xenobiotics biodegradation and metabolism

[Reactions]
- Trinitrotoluene => 4-Hydroxylamino-2,6-dinitrotoluene. Trinitrotoluene + 2 NADPH + 2 H+ <=> 4-Hydroxylamino-2,6-dinitrotoluene + 2 NADP+ + H2O (R08014, EC 1.-.-.-). Catalysed by N-ethylmaleimide reductase: K9D25_13515.
- 2,4-Diamino-6-nitrotoluene <=> 2,4-Diamino-6-hydroxylaminotoluene (R08034, EC 1.12.99.6). Catalysed by hydrogenase large subunit: K9D25_14545; hydrogenase small subunit: K9D25_14540; uptake hydrogenase small subunit: K9D25_14525; uptake hydrogenase large subunit: K9D25_14530.
- Trinitrotoluene => 4-Hydroxylamino-2,6-dinitrotoluene. Trinitrotoluene + 2 NADH + 2 H+ <=> 4-Hydroxylamino-2,6-dinitrotoluene + 2 NAD+ + H2O (R08017, EC 1.-.-.-). Catalysed by N-ethylmaleimide reductase: K9D25_13515.
- Trinitrotoluene => 2-Hydroxylamino-4,6-dinitrotoluene. Trinitrotoluene + 2 NADH + 2 H+ <=> 2-Hydroxylamino-4,6-dinitrotoluene + 2 NAD+ + H2O (R08042, EC 1.-.-.-). Catalysed by N-ethylmaleimide reductase: K9D25_13515.
